Lipid IV(A) biosynthesis in Sulfitobacter donghicola DSW-25 = KCTC 12864 = JCM 14565

Class: Glycolipid biosynthesis. Proteins placed by automatic annotation (unreviewed entries).

Sub-pathway: lipid IV(A) from (3R)-3-hydroxytetradecanoyl-[acyl-carrier-protein] and UDP-N-acetyl-alpha-D-glucosamine
Step 2 of 6: UDP-3-O-acyl-N-acetylglucosamine deacetylase (EC 3.5.1.108). Genes: lpxC (DSW25_10155, A0A073IHU8)
  a UDP-3-O-[(3R)-3-hydroxyacyl]-N-acetyl-alpha-D-glucosamine + H2O = a UDP-3-O-[(3R)-3-hydroxyacyl]-alpha-D-glucosamine + acetate [RHEA:67816]
Step 6 of 6: tetraacyldisaccharide 4'-kinase (EC 2.7.1.130). Genes: lpxK (DSW25_00550, A0A073IL04)
  a lipid A disaccharide + ATP = a lipid IVA + ADP + H(+) [RHEA:67840]
